A KEGG organism pathway
Organism: Hyaena hyaena (striped hyena) (Eukaryotes > Animals > Mammals > Carnivora)
The steps and any description are KEGG's general ones. This genome's genes are matched to them by orthology.

## Interactions and regulation (reference wiring, genes placed by orthology)
- VWF group (VWF, THBS1, THBS2, COMP, THBS4, THBS3, LAMC1, LAMB1, LAMA1, FN1, COL1A1, COL1A2, COL2A1, COL4A2, COL4A1, COL4A5, COL4A3, COL4A4, COL6A3, COL6A6, COL6A5, COL6A2, COL6A1, COL9A3, COL9A1, COL9A2, LAMA3, LAMA5, LAMA4, LAMB2, LAMB3, LAMB4, LAMC2, LAMC3, CHAD, RELN, SPP1, VTN, TNXB, TNC, TNN, TNR, IBSP, 120226842 [LAMA1_2], 120248554 [LAMA1_2], 120248571 [COL2A], 120232682 [COL4A], 120238480 [COL6A]) activates the complex of ITGB1 group (ITGB1, ITGB3, ITGB4, ITGB5, ITGB6, ITGB7, ITGB8) + ITGA2B group (ITGA2B, ITGA1, ITGA2, ITGA3, ITGA4, ITGA5, ITGA6, ITGAV, ITGA7, ITGA8, ITGA9, ITGA10, ITGA11).
- FLNA/FLNB binds the complex of ITGB1 group + ITGA2B group.
- ZYX binds ACTN4/ACTN1 and ACTB/ACTG1.
- ACTN4/ACTN1 binds the complex of ITGB1 group + ITGA2B group.
- VASP binds the complex of ITGB1 group + ITGA2B group and ACTB/ACTG1.
- EMP2 binds ITGB1 group.
- ITGB1 group binds CAV1/CAV2/CAV3 and PRKCA/PRKCB/PRKCG.
- ITGB1 group activates SRC and PTK2.
- CAV1/CAV2/CAV3 activates FYN.
- FYN activates SHC1 group (SHC1, SHC2, SHC3, SHC4) by phosphorylation.
- SHC1 group activates GRB2.
- GRB2 activates SOS2/SOS1.
- SOS2/SOS1 activates HRAS.
- HRAS activates PIK3CB group (PIK3CB, PIK3CD, PIK3CA, PIK3R1, PIK3R2, 120247089 [PIK3R1_2_3]) and RAF1.
- PIK3CB group is linked to ILK, PDPK1, AKT3/AKT2/AKT1 and VAV1/VAV3/VAV2 via Phosphatidylinositol-3,4,5-trisphosphate.
- PDPK1 phosphorylates AKT3/AKT2/AKT1.
- AKT3/AKT2/AKT1 inhibits GSK3B by phosphorylation.
- GSK3B inhibits CTNNB1 by phosphorylation.
- CTNNB1 induces expression of CCND1/CCND2/CCND3.
- ILK binds PXN.
- ILK phosphorylates AKT3/AKT2/AKT1.
- PXN binds the complex of ITGB1 group + ITGA2B group, VCL and PARVB/PARVG/PARVA.
- PXN acts indirectly on ACTB/ACTG1.
- PARVB/PARVG/PARVA binds the complex of ITGB1 group + ITGA2B group, ILK and ACTB/ACTG1.
- VCL binds ACTN4/ACTN1, TLN1/TLN2 and ACTB/ACTG1.
- TLN1/TLN2 binds the complex of ITGB1 group + ITGA2B group.
- VAV1/VAV3/VAV2 activates RAC1/RAC2/RAC3.
- RAC1/RAC2/RAC3 activates PAK1 group (PAK1, PAK2, PAK3, PAK4, PAK5, PAK6).
- RAC1/RAC2/RAC3 acts indirectly on MAPK8/MAPK10/MAPK9 (phosphorylation).
- RAC1/RAC2/RAC3 indirectly activates ACTB/ACTG1.
- PAK1 group phosphorylates RAF1 and MAP2K1.
- PAK1 group inhibits MYLK2 group (MYLK2, MYLK, MYLK3, MYLK4) by phosphorylation.
- MYLK2 group activates MYL2 group (MYL2, MYL5, MYL7, MYL9, MYL10, MYL11, 120234698 [MYL12], 120239085 [MYL12], 120239090 [MYL12]) by phosphorylation.
- MYL2 group activates ACTB/ACTG1.
- RAF1 phosphorylates MAP2K1.
- RAF1 inhibits BAD by phosphorylation.
- MAP2K1 phosphorylates MAPK1/MAPK3.
- MAP2K1 inhibits BAD by phosphorylation.
- MAPK1/MAPK3 phosphorylates ELK1 and BCL2.
- ELK1 induces expression of CCND1/CCND2/CCND3 and BIRC2/XIAP/120219677 [BIRC2_3].
- MAPK8/MAPK10/MAPK9 phosphorylates JUN.
- JUN induces expression of CCND1/CCND2/CCND3.
- PRKCA/PRKCB/PRKCG activates PTK2 by phosphorylation.
- PTK2 activates PIK3CB group and GRB2.
- PTK2 phosphorylates SRC, RASGRF1 and BCAR1.
- PTK2 activates SHC1 group and PXN by phosphorylation.
- PTK2 acts indirectly on CAPN2.
- RASGRF1 activates RHOA/120249159 [RHOA].
- RHOA/120249159 [RHOA] activates DIAPH1, ROCK1/ROCK2 and PIP5K1A/PIP5K1C/PIP5K1B.
- ROCK1/ROCK2 phosphorylates MYL2 group.
- ROCK1/ROCK2 inhibits PPP1CA group (PPP1CA, PPP1CB, PPP1CC, PPP1R12A, PPP1R12B, PPP1R12C) by phosphorylation.
- PPP1CA group inhibits MYL2 group by dephosphorylation.
- DIAPH1 acts indirectly on ACTB/ACTG1.
- PIP5K1A/PIP5K1C/PIP5K1B is linked to VCL and ACTB/ACTG1 via 1-Phosphatidyl-D-myo-inositol 4,5-bisphosphate.
- SRC phosphorylates ARHGAP35/ARHGAP5.
- ARHGAP35/ARHGAP5 inhibits RHOA/120249159 [RHOA].
- CAPN2 inhibits TLN1/TLN2.
- BCAR1 activates CRKL/CRK.
- CRKL/CRK activates DOCK1, RAPGEF1 and PXN.
- RAPGEF1 activates RAP1A/RAP1B.
- RAP1A/RAP1B activates MAPK8/MAPK10/MAPK9 and BRAF.
- BRAF phosphorylates MAP2K1.
- DOCK1 activates RAC1/RAC2/RAC3.
- PTEN inhibits PTK2 by dephosphorylation.
- PTEN inhibits Phosphatidylinositol-3,4,5-trisphosphate by dephosphorylation.
- Phosphatidylinositol-3,4,5-trisphosphate activates ILK, PDPK1 and AKT3/AKT2/AKT1.
- CDC42/120233626 [CDC42] activates PAK1 group.
- CDC42/120233626 [CDC42] indirectly activates ACTB/ACTG1 and RAC1/RAC2/RAC3.
- EGF group (EGF, PDGFA, PDGFB, VEGFA, VEGFB, VEGFC, VEGFD, PDGFC, PDGFD, IGF1, HGF, 120221164 [HGF]) activates EGFR group (EGFR, PDGFRA, ERBB2, IGF1R, PDGFRB, FLT1, FLT4, KDR, MET).
- EGFR group activates SHC1 group, PTK2 and PIK3CB group.
- EMP1 binds EGFR group.

## Genes
- 120219677: LOW QUALITY PROTEIN: baculoviral IAP repeat-containing protein 3-like [K16060]
- BIRC2 (120219681): baculoviral IAP repeat-containing protein 2 [K16060]
- ELK1 (120219889): ETS domain-containing protein Elk-1 [K04375]
- ITGA7 (120219960): integrin alpha-7 [K06583]
- RASGRF1 (120219964): ras-specific guanine nucleotide-releasing factor 1 isoform X1 [K04349]
- PIK3R1 (120219997): phosphatidylinositol 3-kinase regulatory subunit alpha isoform X1 [K02649]
- ITGA5 (120220031): integrin alpha-5 [K06484]
- SOS2 (120220282): son of sevenless homolog 2 isoform X1 [K03099]
- LAMA3 (120220603): laminin subunit alpha-3 isoform X1 [K06240]
- ACTN4 (120220627): alpha-actinin-4 [K05699]
- ROCK1 (120220661): rho-associated protein kinase 1 isoform X1 [K04514; EC 2.7.11.39]
- ITGA10 (120220700): integrin alpha-10 [K06586]
- SHC4 (120220858): SHC-transforming protein 4 [K17449]
- PIK3CB (120220979): phosphatidylinositol 4,5-bisphosphate 3-kinase catalytic subunit beta isoform [K00922; EC 2.7.1.153]
- VWF (120221153): von Willebrand factor [K03900]
- 120221164: hepatocyte growth factor-like [K05460]
- ITGA11 (120221272): integrin alpha-11 [K06587]
- TLN1 (120221286): talin-1 isoform X1 [K06271]
- LAMA1 (120221358): laminin subunit alpha-1 isoform X1 [K05637]
- ILK (120221442): integrin-linked protein kinase [K06272; EC 2.7.11.1]
- TLN2 (120221524): talin-2 isoform X1 [K06271]
- MAP2K1 (120221655): dual specificity mitogen-activated protein kinase kinase 1 [K04368; EC 2.7.12.2]
- TNXB (120221928): tenascin-X [K06252]
- VEGFC (120222108): vascular endothelial growth factor C [K05449]
- ITGA2B (120222277): integrin alpha-IIb [K06476]
- MYL5 (120222517): myosin light chain 5 [K12753]
- PDGFRA (120222584): platelet-derived growth factor receptor alpha [K04363; EC 2.7.10.1]
- ITGB1 (120222633): integrin beta-1 [K05719]
- THBS2 (120222978): thrombospondin-2 [K04659]
- PDGFC (120223081): platelet-derived growth factor C isoform X1 [K05450]
- HRAS (120223392): GTPase HRas isoform X1 [K02833]
- CAV1 (120223824): caveolin-1 isoform X1 [K06278]
- CAV2 (120223825): caveolin-2 [K12958]
- MET (120223826): hepatocyte growth factor receptor isoform X1 [K05099; EC 2.7.10.1]
- FLT4 (120225370): vascular endothelial growth factor receptor 3 isoform X1 [K05097; EC 2.7.10.1]
- PAK5 (120226240): serine/threonine-protein kinase PAK 5 [K05736; EC 2.7.11.1]
- IBSP (120226351): integrin binding sialoprotein [K06253]
- SPP1 (120226352): osteopontin isoform X1 [K06250]
- 120226842: laminin, alpha 1/2 [K05637]
- VAV1 (120226858): proto-oncogene vav isoform X1 [K05730]
- FLNA (120227474): filamin-A isoform X1 [K04437]
- RAC1 (120227958): ras-related C3 botulinum toxin substrate 1 isoform X1 [K04392]
- PDGFA (120227991): platelet-derived growth factor subunit A isoform X1 [K04359]
- ACTB (120228024): actin, cytoplasmic 1 [K05692]
- ITGB4 (120228176): integrin beta-4 isoform X1 [K06525]
- RAC3 (120228188): ras-related C3 botulinum toxin substrate 3 isoform X1 [K07861]
- GRB2 (120228194): growth factor receptor-bound protein 2 [K04364]
- ACTG1 (120228303): actin, cytoplasmic 2 [K05692]
- COL4A2 (120228347): collagen alpha-2(IV) chain [K06237]
- COL4A1 (120228350): collagen alpha-1(IV) chain [K06237]
- MYL9 (120228602): myosin regulatory light polypeptide 9 [K12755]
- SRC (120228611): proto-oncogene tyrosine-protein kinase Src [K05704; EC 2.7.10.2]
- PPP1R12B (120228862): protein phosphatase 1 regulatory subunit 12B isoform X1 [K12329]
- ITGA3 (120229011): integrin alpha-3 isoform X1 [K06482]
- COL1A1 (120229071): collagen alpha-1(I) chain [K06236]
- ERBB2 (120229105): receptor tyrosine-protein kinase erbB-2 isoform X1 [K05083; EC 2.7.10.1]
- CHAD (120229159): chondroadherin [K06248]
- COMP (120229185): cartilage oligomeric matrix protein [K04659]
- LAMB2 (120229288): laminin subunit beta-2 [K06243]
- RHOA (120229394): transforming protein RhoA [K04513]
- COL6A3 (120229528): LOW QUALITY PROTEIN: collagen alpha-3(VI) chain [K06238]
- PAK1 (120229608): serine/threonine-protein kinase PAK 1 [K04409; EC 2.7.11.1]
- RAPGEF1 (120230122): rap guanine nucleotide exchange factor 1 isoform X1 [K06277]
- LAMC3 (120230169): laminin subunit gamma-3 [K06247]
- LAMB3 (120230488): laminin subunit beta-3 [K06244]
- PXN (120230646): paxillin isoform X1 [K05760]
- CTNNB1 (120230647): catenin beta-1 [K02105]
- ROCK2 (120231144): rho-associated protein kinase 2 [K17388; EC 2.7.11.39]
- VEGFA (120231199): vascular endothelial growth factor A [K05448]
- CDC42 (120231260): cell division control protein 42 homolog isoform X1 [K04393]
- RAF1 (120231327): RAF proto-oncogene serine/threonine-protein kinase isoform X1 [K04366; EC 2.7.11.1]
- CAV3 (120231339): caveolin-3 [K12959]
- THBS1 (120232244): thrombospondin-1 [K16857]
- PAK6 (120232303): serine/threonine-protein kinase PAK 6 [K05735; EC 2.7.11.1]
- PTK2 (120232325): focal adhesion kinase 1 isoform X1 [K05725; EC 2.7.10.2]
- FN1 (120232421): fibronectin isoform X1 [K05717]
- COL4A5 (120232677): collagen alpha-5(IV) chain isoform X1 [K06237]
- 120232682: collagen alpha-6(IV) chain-like [K06237]
- MAPK8 (120232781): mitogen-activated protein kinase 8 isoform X1 [K04440; EC 2.7.11.24]
- VEGFD (120232932): vascular endothelial growth factor D [K05449]
- BRAF (120232948): serine/threonine-protein kinase B-raf isoform X1 [K04365; EC 2.7.11.1]
- PRKCB (120233260): protein kinase C beta type isoform X1 [K19662; EC 2.7.11.13]
- PDGFB (120233377): platelet-derived growth factor subunit B [K17386]
- PIK3CD (120233608): phosphatidylinositol 4,5-bisphosphate 3-kinase catalytic subunit delta isoform isoform X1 [K00922; EC 2.7.1.153]
- 120233626: cell division control protein 42 homolog [K04393]
- IGF1R (120233674): insulin-like growth factor 1 receptor isoform X1 [K05087; EC 2.7.10.1]
- VCL (120233762): vinculin isoform X1 [K05700]
- CCND1 (120233874): G1/S-specific cyclin-D1 [K04503]
- PPP1CA (120233909): serine/threonine-protein phosphatase PP1-alpha catalytic subunit [K06269; EC 3.1.3.16]
- PPP1R12A (120233963): protein phosphatase 1 regulatory subunit 12A isoform X1 [K06270]
- CAPN2 (120234148): calpain-2 catalytic subunit [K03853; EC 3.4.22.53]
- PRKCA (120234190): protein kinase C alpha type [K02677; EC 2.7.11.13]
- DIAPH1 (120234375): protein diaphanous homolog 1 isoform X1 [K05740]
- COL1A2 (120234406): collagen alpha-2(I) chain [K06236]
- PARVB (120234681): beta-parvin [K06275]
- 120234698: myosin regulatory light polypeptide 9-like [K12757]
- COL9A3 (120234938): collagen alpha-3(IX) chain [K08131]
- LAMA5 (120234952): laminin subunit alpha-5 isoform X1 [K06240]
- ITGA9 (120235085): integrin alpha-9 isoform X1 [K06585]
- PARVG (120235237): gamma-parvin isoform X1 [K06275]
- AKT3 (120235277): RAC-gamma serine/threonine-protein kinase [K04456; EC 2.7.11.1]
- ITGB6 (120235312): integrin beta-6 isoform X1 [K06589]
- MYLK2 (120235452): myosin light chain kinase 2, skeletal/cardiac muscle [K00907; EC 2.7.11.18]
- PPP1CB (120235890): serine/threonine-protein phosphatase PP1-beta catalytic subunit isoform X1 [K06269; EC 3.1.3.16]
- PTEN (120235953): phosphatidylinositol 3,4,5-trisphosphate 3-phosphatase and dual-specificity protein phosphatase PTEN [K01110; EC 3.1.3.16, 3.1.3.48, 3.1.3.67]
- EGF (120236138): pro-epidermal growth factor isoform X1 [K04357]
- XIAP (120236173): E3 ubiquitin-protein ligase XIAP [K04725; EC 2.3.2.27]
- ITGB8 (120236225): integrin beta-8 isoform X1 [K06591]
- JUN (120236252): transcription factor AP-1 [K04448]
- RELN (120236357): reelin isoform X1 [K06249; EC 3.4.21.-]
- ITGA6 (120236401): integrin alpha-6 isoform X1 [K06485]
- PDGFRB (120236611): platelet-derived growth factor receptor beta [K05089; EC 2.7.10.1]
- ITGA4 (120236690): integrin alpha-4 [K06483]
- EMP1 (120236902): epithelial membrane protein 1 [K26255]
- ITGA8 (120236917): integrin alpha-8 isoform X1 [K06584]
- TNC (120236956): tenascin isoform X1 [K06252]
- MYLK (120237364): myosin light chain kinase, smooth muscle isoform X1 [K00907; EC 2.7.11.18]
- ACTN1 (120237417): alpha-actinin-1 isoform X1 [K05699]
- PARVA (120237529): alpha-parvin [K06275]
- SHC3 (120237954): SHC-transforming protein 3 isoform X1 [K17448]
- MYLK3 (120238194): myosin light chain kinase 3 isoform X1 [K00907; EC 2.7.11.18]
- COL6A6 (120238460): collagen alpha-6(VI) chain [K06238]
- 120238480: collagen alpha-4(VI) chain-like isoform X1 [K06238]
- COL6A5 (120238481): collagen alpha-5(VI) chain [K06238]
- TNN (120238563): tenascin-N [K06252]
- TNR (120238587): tenascin-R isoform X1 [K06252]
- FLNB (120238632): LOW QUALITY PROTEIN: filamin-B [K27392]
- CCND3 (120238692): G1/S-specific cyclin-D3 isoform X1 [K10152]
- CRKL (120238810): crk-like protein [K04438]
- MAPK1 (120238830): mitogen-activated protein kinase 1 isoform X1 [K04371; EC 2.7.11.24]
- EGFR (120238884): epidermal growth factor receptor isoform X1 [K04361; EC 2.7.10.1]
- MYL7 (120238920): myosin regulatory light chain 2, atrial isoform isoform X1 [K12754]
- ZYX (120238972): zyxin [K06273]
- COL2A1 (120239042): collagen alpha-1(II) chain isoform X1 [K19719]
- 120239085: myosin regulatory light polypeptide 9-like [K12757]
- 120239090: myosin regulatory light chain 12B [K12757]
- PIK3R2 (120239233): phosphatidylinositol 3-kinase regulatory subunit beta [K02649]
- PPP1CC (120239251): serine/threonine-protein phosphatase PP1-gamma catalytic subunit [K06269; EC 3.1.3.16]
- MYL10 (120239322): myosin regulatory light chain 10 [K12756]
- PPP1R12C (120239719): protein phosphatase 1 regulatory subunit 12C isoform X1 [K17457]
- PRKCG (120239766): protein kinase C gamma type [K19663; EC 2.7.11.13]
- EMP2 (120239842): epithelial membrane protein 2 [K26256]
- VEGFB (120240107): vascular endothelial growth factor B isoform X1 [K16858]
- BAD (120240137): bcl2-associated agonist of cell death [K02158]
- RAP1B (120240794): ras-related protein Rap-1b [K07836]
- COL9A1 (120240927): collagen alpha-1(IX) chain [K08131]
- RAC2 (120241186): ras-related C3 botulinum toxin substrate 2 [K07860]
- PIP5K1A (120241303): phosphatidylinositol 4-phosphate 5-kinase type-1 alpha [K00889; EC 2.7.1.68]
- MYLK4 (120241448): myosin light chain kinase family member 4 [K00907; EC 2.7.11.18]
- ITGAV (120241461): integrin alpha-V isoform X1 [K06487]
- PDPK1 (120241500): 3-phosphoinositide-dependent protein kinase 1 [K06276; EC 2.7.11.1]
- ARHGAP35 (120241560): rho GTPase-activating protein 35 [K05732]
- ARHGAP5 (120241790): rho GTPase-activating protein 5 isoform X1 [K13709]
- VASP (120241826): vasodilator-stimulated phosphoprotein isoform X1 [K06274]
- LAMB1 (120241848): laminin subunit beta-1 [K05636]
- LAMB4 (120241868): LOW QUALITY PROTEIN: laminin subunit beta-4 [K06245]
- PAK3 (120241977): serine/threonine-protein kinase PAK 3 [K05733; EC 2.7.11.1]
- THBS4 (120242026): thrombospondin-4 [K04659]
- PIP5K1C (120242042): phosphatidylinositol 4-phosphate 5-kinase type-1 gamma isoform X1 [K00889; EC 2.7.1.68]
- MAPK3 (120242212): mitogen-activated protein kinase 3 isoform X1 [K04371; EC 2.7.11.24]
- MYL11 (120242286): myosin regulatory light chain 2, skeletal muscle isoform [K12758]
- SHC2 (120242345): SHC-transforming protein 2 isoform X1 [K17447]
- PAK4 (120242769): serine/threonine-protein kinase PAK 4 [K05734; EC 2.7.11.1]
- GSK3B (120242922): glycogen synthase kinase-3 beta isoform X1 [K03083; EC 2.7.11.26]
- KDR (120243048): vascular endothelial growth factor receptor 2 [K05098; EC 2.7.10.1]
- PIP5K1B (120243401): phosphatidylinositol 4-phosphate 5-kinase type-1 beta [K00889; EC 2.7.1.68]
- MAPK10 (120244180): mitogen-activated protein kinase 10 isoform X1 [K04440; EC 2.7.11.24]
- ITGB3 (120244266): integrin beta-3 isoform X1 [K06493]
- DOCK1 (120244330): dedicator of cytokinesis protein 1 isoform X1 [K13708]
- PAK2 (120244384): serine/threonine-protein kinase PAK 2 [K04410; EC 2.7.11.1]
- SOS1 (120244628): son of sevenless homolog 1 isoform X1 [K03099]
- SHC1 (120244661): SHC-transforming protein 1 isoform X1 [K06279]
- THBS3 (120244686): thrombospondin-3 isoform X1 [K04659]
- AKT2 (120244696): RAC-beta serine/threonine-protein kinase [K04456; EC 2.7.11.1]
- VTN (120244887): vitronectin [K06251]
- BCL2 (120245032): apoptosis regulator Bcl-2 [K02161]
- FYN (120245246): tyrosine-protein kinase Fyn isoform X1 [K05703; EC 2.7.10.2]
- LAMA4 (120245249): laminin subunit alpha-4 isoform X1 [K06241]
- HGF (120245413): hepatocyte growth factor [K05460]
- IGF1 (120245431): insulin-like growth factor I isoform X1 [K05459]
- CRK (120245519): adapter molecule crk isoform X1 [K04438]
- MAPK9 (120245677): mitogen-activated protein kinase 9 isoform X1 [K04440; EC 2.7.11.24]
- LAMC1 (120245832): laminin subunit gamma-1 [K05635]
- LAMC2 (120245845): laminin subunit gamma-2 [K06246]
- ITGB5 (120245869): integrin beta-5 [K06588]
- PIK3CA (120246696): phosphatidylinositol 4,5-bisphosphate 3-kinase catalytic subunit alpha isoform [K00922; EC 2.7.1.153]
- PDGFD (120246757): platelet-derived growth factor D [K05450]
- 120247089: phosphoinositide-3-kinase regulatory subunit alpha/beta/delta [K02649]
- RAP1A (120247125): ras-related protein Rap-1A [K04353]
- FLT1 (120247154): vascular endothelial growth factor receptor 1 isoform X1 [K05096; EC 2.7.10.1]
- VAV3 (120247171): guanine nucleotide exchange factor VAV3 [K05730]
- ITGB7 (120247227): integrin beta-7 [K06590]
- VAV2 (120247312): guanine nucleotide exchange factor VAV2 isoform X1 [K05730]
- MYL2 (120247408): myosin regulatory light chain 2, ventricular/cardiac muscle isoform [K10351]
- CCND2 (120247732): G1/S-specific cyclin-D2 [K10151]
- AKT1 (120247774): RAC-alpha serine/threonine-protein kinase [K04456; EC 2.7.11.1]
- COL9A2 (120247870): collagen alpha-2(IX) chain [K08131]
- ITGA1 (120248041): integrin alpha-1 [K06480]
- ITGA2 (120248043): integrin alpha-2 isoform X1 [K06481]
- BCAR1 (120248194): breast cancer anti-estrogen resistance protein 1 isoform X1 [K05726]
- 120248554: laminin, alpha 1/2 [K05637]
- 120248571: collagen type II alpha [K19719]
- COL6A2 (120248667): collagen alpha-2(VI) chain isoform X1 [K06238]
- COL6A1 (120248672): collagen alpha-1(VI) chain [K06238]
- COL4A3 (120249144): collagen alpha-3(IV) chain [K06237]
- COL4A4 (120249150): collagen alpha-4(IV) chain [K06237]
- 120249159: transforming protein RhoA-like [K04513]

## Compounds on the reference map, across all species
1-Phosphatidyl-D-myo-inositol 4,5-bisphosphate; Phosphatidylinositol-3,4,5-trisphosphate

The pathway described above: Focal adhesion - Hyaena hyaena (striped hyena)
KEGG pathway hhv04510
Class: Cellular Processes > Cellular community - eukaryotes

Cell-matrix adhesions play essential roles in important biological processes including cell motility, cell proliferation, cell differentiation, regulation of gene expression and cell survival. At the cell-extracellular matrix contact points, specialized structures are formed and termed focal adhesions, where bundles of actin filaments are anchored to transmembrane receptors of the integrin family through a multi-molecular complex of junctional plaque proteins. Some of the constituents of focal adhesions participate in the structural link between membrane receptors and the actin cytoskeleton, while others are signalling molecules, including different protein kinases and phosphatases, their substrates, and various adapter proteins. Integrin signaling is dependent upon the non-receptor tyrosine kinase activities of the FAK and src proteins as well as the adaptor protein functions of FAK, src and Shc to initiate downstream signaling events. These signalling events culminate in reorganization of the actin cytoskeleton; a prerequisite for changes in cell shape and motility, and gene expression. Similar morphological alterations and modulation of gene expression are initiated by the binding of growth factors to their respective receptors, emphasizing the considerable crosstalk between adhesion- and growth factor-mediated signalling.

## Related pathways
- MAPK signaling pathway; Cytokine-cytokine receptor interaction; Phosphatidylinositol signaling system; Cell cycle; PI3K-Akt signaling pathway; Wnt signaling pathway; ECM-receptor interaction; Regulation of actin cytoskeleton
